CTP biosynthesis via de novo pathway in Edaphosphingomonas fennica

Class: Pyrimidine metabolism. Proteins placed by automatic annotation (unreviewed entries).

Sub-pathway: UDP from UMP (UMPK route)
Step 1 of 1: UMP kinase (EC 2.7.4.22). Genes: pyrH (CV103_02755, A0A2T4I736)
  UMP + ATP = UDP + ADP [RHEA:24400]

Sub-pathway: CTP from UDP
Step 2 of 2: CTP synthase (glutamine hydrolyzing) (EC 6.3.4.2). Genes: pyrG (CV103_04410, A0A2T4I6J1)
  UTP + L-glutamine + ATP + H2O = CTP + L-glutamate + ADP + phosphate + 2 H(+) [RHEA:26426]
  UTP + NH4(+) + ATP = CTP + ADP + phosphate + 2 H(+) [RHEA:16597]
  L-glutamine + H2O = L-glutamate + NH4(+) [RHEA:15889]
